# Taste transduction - Manis javanica (Malayan pangolin)
KEGG pathway mjv04742
Organism: Manis javanica (Malayan pangolin) (Eukaryotes > Animals > Mammals > Pholidota)
Genes are placed on KEGG's reference pathway by orthology. The organism may not use every step.
Class: Organismal Systems > Sensory system

[Interactions and regulation (reference wiring, genes placed by orthology)]
- Saccharin sodium anhydrous/Acesulfame potassium (NF)/Cyclamate activates TAS1R3.
- TAS1R3 activates GNAT3/GNB3/GNG13.
- GNAT3/GNB3/GNG13 activates PLCB1 group (PLCB1, PLCB4, PLCB2, PLCB3) and PDE1A/PDE1C/PDE1B.
- PLCB1 group activates D-myo-Inositol 1,4,5-trisphosphate.
- D-myo-Inositol 1,4,5-trisphosphate activates ITPR3.
- Sucrose/D-Fructose/D-Glucose activates TAS1R3.
- D-Phenylalanine/D-Alanine/D-Serine activates TAS1R3.
- ADCY4/ADCY6/ADCY8 activates 3',5'-Cyclic AMP.
- 3',5'-Cyclic AMP activates PRKACB.
- SCN9A/108397611 [SCN2A]/108397612 [SCN3A] activates CALHM1.
- GMP activates GRM1/GRM4 and TAS1R3.
- TAS1R3 activates GNAT3/GNB3/GNG13.
- IMP activates GRM1/GRM4 and TAS1R3.
- L-Glutamate activates GRM1/GRM4 and TAS1R3.
- Acetylcholine activates CHRM3.
- CHRM3 indirectly activates CALHM1.
- ATP activates 108390424 [P2RX2], P2RX3 and P2RY1.
- Hydrochloric acid activates PKD2L1.
- Citrate activates PKD2L1.
- (S)-Malate activates PKD2L1.
- 4-Aminobutanoate activates GABBR1/GABBR2 and GABRA4 group (GABRA4, GABRA2, GABRA3, GABRA5, GABRA6, GABRA1).
- Serotonin activates HTR1E group (HTR1E, HTR1A, HTR1D, HTR1B, HTR1F).
- Serotonin activates HTR3B/HTR3A/108409831 [HTR3] by binding.

[Genes]
- ENTPD2 (108406839): adenosinetriphosphatase [K01509; EC 3.6.1.-]
- CHRM3 (108394983): muscarinic acetylcholine receptor M3 [K04131]
- HTR1E (108383625): 5-hydroxytryptamine receptor 1E [K04153]
- HTR1A (108385206): 5-hydroxytryptamine receptor 1A [K04153]
- HTR1D (108391102): 5-hydroxytryptamine receptor 1D [K04153]
- HTR1B (108394588): 5-hydroxytryptamine receptor 1B [K04153]
- HTR1F (108395160): 5-hydroxytryptamine receptor 1F [K04153]
- P2RY1 (108396428): P2Y purinoceptor 1 [K04270]
- CACNA1A (108399643): voltage-dependent P/Q-type calcium channel subunit alpha-1A isoform X2 [K04344]
- PRKACB (108408343): cAMP-dependent protein kinase catalytic subunit beta isoform X1 [K04345; EC 2.7.11.11]
- GNG13 (108386122): guanine nucleotide-binding protein G(I)/G(S)/G(O) subunit gamma-13 isoform X5 [K04547]
- GRM1 (108401022): metabotropic glutamate receptor 1 isoform X1 [K04603]
- GRM4 (108384071): metabotropic glutamate receptor 4 isoform X1 [K04607]
- GABBR1 (108395286): gamma-aminobutyric acid type B receptor subunit 1 isoform X1 [K04615]
- GABBR2 (108396770): gamma-aminobutyric acid type B receptor subunit 2 [K04615]
- TAS1R3 (108408960): taste receptor type 1 member 3 [K04626]
- HTR3B (108402126): 5-hydroxytryptamine receptor 3B [K04819]
- HTR3A (108402127): 5-hydroxytryptamine receptor 3A isoform X2 [K04819]
- 108409831: LOW QUALITY PROTEIN: 5-hydroxytryptamine receptor 3C-like [K04819]
- SCNN1A (108387606): amiloride-sensitive sodium channel subunit alpha [K04824]
- SCNN1B (108404704): amiloride-sensitive sodium channel subunit beta [K04825]
- SCNN1G (108404705): amiloride-sensitive sodium channel subunit gamma [K04827]
- ASIC2 (108403534): acid-sensing ion channel 2 [K04828]
- 108397611: voltage-gated sodium channel type II alpha [K04834]
- 108397612: voltage-gated sodium channel type III alpha [K04836]
- SCN9A (108383593): voltage-gated sodium channel type IX alpha [K04841]
- CACNA1C (108387253): voltage-dependent L-type calcium channel subunit alpha-1C isoform X1 [K04850]
- KCNK5 (108396804): potassium channel subfamily K member 5 [K04916]
- HCN4 (108395383): hyperpolarization activated cyclic nucleotide-gated potassium channel 4 [K04957]
- ITPR3 (108402938): inositol 1,4,5-trisphosphate-gated calcium channel ITPR3 isoform X2 [K04960]
- PKD2L1 (108409582): polycystin 2L1 [K04990]
- GABRA4 (108391397): gamma-aminobutyric acid receptor subunit alpha-4 isoform X1 [K05175]
- GABRA2 (108399481): gamma-aminobutyric acid receptor subunit alpha-2 isoform X1 [K05175]
- GABRA3 (108401439): gamma-aminobutyric acid receptor subunit alpha-3 isoform X1 [K05175]
- GABRA5 (108405392): gamma-aminobutyric acid receptor subunit alpha-5 isoform X1 [K05175]
- GABRA6 (108408365): gamma-aminobutyric acid receptor subunit alpha-6 isoform X1 [K05175]
- GABRA1 (108408367): gamma-aminobutyric acid receptor subunit alpha-1 [K05175]
- 108390424: P2X purinoceptor 2 [K05216]
- P2RX3 (108409781): P2X purinoceptor 3 [K05217]
- PLCB1 (108394257): 1-phosphatidylinositol 4,5-bisphosphate phosphodiesterase beta-1 isoform X5 [K05858; EC 3.1.4.11]
- PLCB4 (108394259): 1-phosphatidylinositol 4,5-bisphosphate phosphodiesterase beta-4 isoform X1 [K05858; EC 3.1.4.11]
- PLCB2 (108401653): 1-phosphatidylinositol 4,5-bisphosphate phosphodiesterase beta-2 isoform X1 [K05858; EC 3.1.4.11]
- PLCB3 (108407569): 1-phosphatidylinositol 4,5-bisphosphate phosphodiesterase beta-3 [K05858; EC 3.1.4.11]
- GNB3 (108403551): guanine nucleotide-binding protein G(I)/G(S)/G(T) subunit beta-3 isoform X1 [K07825]
- ADCY4 (108410207): adenylate cyclase type 4 isoform X1 [K08044; EC 4.6.1.1]
- ADCY6 (108383520): adenylate cyclase type 6 isoform X1 [K08046; EC 4.6.1.1]
- ADCY8 (108397669): adenylate cyclase type 8 isoform X1 [K08048; EC 4.6.1.1]
- 108384122: LOW QUALITY PROTEIN: taste receptor type 2 member 1 [K08474]
- TAS2R10 (108385663): taste receptor type 2 [K08474]
- 108385665: taste receptor type 2 [K08474]
- TAS2R4 (108388646): taste receptor type 2 [K08474]
- 108389721: taste receptor type 2 [K08474]
- TAS2R38 (108399284): taste receptor type 2 [K08474]
- 108404387: taste receptor type 2 [K08474]
- 118967707: taste receptor type 2 [K08474]
- TAS2R42 (118970601): taste receptor type 2 [K08474]
- TAS2R1 (118973242): taste receptor type 2 [K08474]
- PDE1A (108397007): dual specificity calcium/calmodulin-dependent 3',5'-cyclic nucleotide phosphodiesterase 1A isoform X2 [K13755; EC 3.1.4.17]
- PDE1C (108403435): dual specificity calcium/calmodulin-dependent 3',5'-cyclic nucleotide phosphodiesterase 1C isoform X1 [K13755; EC 3.1.4.17]
- PDE1B (108408529): dual specificity calcium/calmodulin-dependent 3',5'-cyclic nucleotide phosphodiesterase 1B isoform X2 [K13755; EC 3.1.4.17]
- GNAT3 (108410161): guanine nucleotide-binding protein G(t) subunit alpha 3 [K19729]
- CALHM1 (108396977): calcium homeostasis modulator protein 1 [K19738]
